Redox homeostasis > singlet oxygen-induced signalling
Beta vulgaris subsp. vulgaris, MapMan bin assignment (MapMan store resource 534)

Identifier: 10.8
Parent bin: Redox homeostasis
Child terms with annotated genes: Redox homeostasis > singlet oxygen-induced signalling > plastidial regulatory protein (EXECUTER) (2); Redox homeostasis > singlet oxygen-induced signalling > EXECUTER-cleavage protease (FtsH2) (1); Redox homeostasis > singlet oxygen-induced signalling > protein lysine N-methyltransferase (SAFE1) (1); Redox homeostasis > singlet oxygen-induced signalling > regulatory protein (MBS) (2)

Redox homeostasis > singlet oxygen-induced signalling > plastidial regulatory protein (EXECUTER) (2):
bv5_116980_ucmh, bv9_221470_drfm

Redox homeostasis > singlet oxygen-induced signalling > EXECUTER-cleavage protease (FtsH2) (1):
- bv9_208930_krcq

Redox homeostasis > singlet oxygen-induced signalling > protein lysine N-methyltransferase (SAFE1) (1):
bv_007680_oxuk

Redox homeostasis > singlet oxygen-induced signalling > regulatory protein (MBS) (2):
bv4_075260_rwad, bv9_216310_cxdm
